Malonyl-CoA biosynthesis in Chelonoidis abingdonii

Class: Lipid metabolism. Proteins placed by automatic annotation (unreviewed entries).

Other members. Genes: ACACA (A0A8C0HAB3)
